Organism: Oryza brachyantha
Source: MapMan bin assignment (PLAZA 5.0)

Genes assigned to this bin (7):
- LOC102709168 (phenylalanine ammonia-lyase-like)
- LOC102717680 (phenylalanine ammonia-lyase)
- LOC102718239 (phenylalanine ammonia-lyase)
- OB02G32080
- OB02G32100
- OB04G25950
- OB05G25140

MapMan bin: Secondary metabolism > phenolics > p-coumaroyl-CoA biosynthesis > phenylalanine ammonia lyase activity > phenylalanine ammonia lyase (PAL)
Identifier: 9.2.1.1.1
Parent bin: Secondary metabolism > phenolics > p-coumaroyl-CoA biosynthesis > phenylalanine ammonia lyase activity
